One subsystem of AGORA2 Bacillus simplex ERR2221243, a genome-scale metabolic model of Bacillus simplex ERR2221243, version 2.01: 10 reactions and 11 genes.

- apoprotein + CoA -> acyl carrier protein + H+ + adenosine 3,5-bismonophosphate(4-) in the cytosol. acyl-carrier protein synthase (EC 2.7.8.7), encoded by ERR2221243.contigs.RAST.CDS.418.
- 3-methyl-2-oxobutanoate + H2O + 5,10-Methylenetetrahydrofolate -> 2-Dehydropantoate + 5,6,7,8-Tetrahydrofolate in the cytosol. 3-methyl-2-oxobutanoate hydroxymethyltransferase (EC 2.1.2.11), encoded by ERR2221243.contigs.RAST.CDS.4533.
- 2-Dehydropantoate + H+ + NADPH <-> NADP+ + (R)-Pantoate in the cytosol. 2 dehydropantoate 2 reductase (EC 1.1.1.169), encoded by ERR2221243.contigs.RAST.CDS.3526 or (ERR2221243.contigs.RAST.CDS.6057 or ERR2221243.contigs.RAST.CDS.2618).
- beta-alanine + ATP + (R)-Pantoate -> AMP + H+ + (R)-Pantothenate + Diphosphate in the cytosol. pantothenate synthase (EC 6.3.2.1), encoded by ERR2221243.contigs.RAST.CDS.4532.
- ATP + (R)-Pantothenate -> D-4-Phosphopantothenate + ADP + H+ in the cytosol. Pantothenate Kinase (EC 2.7.1.33), encoded by ERR2221243.contigs.RAST.CDS.389 or ERR2221243.contigs.RAST.CDS.6129.
- D-4-Phosphopantothenate + ATP + L-cysteine -> N-((R)-4-Phosphopantothenoyl)-L-cysteine + AMP + H+ + Diphosphate in the cytosol. Phosphopantothenate-Cysteine Ligase (EC 6.3.2.-, 6.3.2.5), encoded by ERR2221243.contigs.RAST.CDS.2567.
- N-((R)-4-Phosphopantothenoyl)-L-cysteine + H+ -> CO2 + Pantetheine 4-phosphate in the cytosol. Phosphopantothenoylcysteine Decarboxylase (EC 4.1.1.36), encoded by ERR2221243.contigs.RAST.CDS.2567 and ERR2221243.contigs.RAST.CDS.2567.
- ATP + H+ + Pantetheine 4-phosphate -> Dephospho-CoA + Diphosphate in the cytosol. Phosphopantetheine Adenylyltransferase (Ec 2.7.7.3), encoded by ERR2221243.contigs.RAST.CDS.2628.
- ATP + Dephospho-CoA -> ADP + CoA + H+ in the cytosol. Dephospho Coenzyme A Kinase (EC 2.7.1.24), encoded by ERR2221243.contigs.RAST.CDS.3445.
- D-4-Phosphopantothenate + CTP + L-cysteine -> N-((R)-4-Phosphopantothenoyl)-L-cysteine + CMP + H+ + Diphosphate in the cytosol. (R)-4-Phosphopantothenate:L-Cysteine Ligase Ec:6.3.2.5, encoded by ERR2221243.contigs.RAST.CDS.2567.

Subsystem: CoA synthesis